Pathway: Valine, leucine and isoleucine biosynthesis - Polymorphobacter sp. PAMC 29334
KEGG pathway poq00290
Organism: Polymorphobacter sp. PAMC 29334 (Prokaryotes > Bacteria > Alphaproteobacteria > Polymorphobacter)
Genes are placed on KEGG's reference pathway by orthology. The organism may not use every step.
Only part of this genome's gene assignments is listed here.
Class: Metabolism > Amino acid metabolism

Valine/isoleucine biosynthesis, pyruvate => valine / 2-oxobutanoate => isoleucine (module M00019, complete in this genome):
(1) Pyruvate => (S)-2-Acetolactate. (S)-2-Acetolactate + CO2 <=> 2 Pyruvate (R00226, EC 2.2.1.6). Catalysed by acetolactate synthase I/III small subunit: ilvN (KZX46_14190).
(2) (S)-2-Acetolactate <=> 3-Hydroxy-3-methyl-2-oxobutanoic acid (R05071, EC 1.1.1.86). Catalysed by ketol-acid reductoisomerase: ilvC (KZX46_14180).
(3) 3-Hydroxy-3-methyl-2-oxobutanoic acid <=> (R)-2,3-Dihydroxy-3-methylbutanoate. (R)-2,3-Dihydroxy-3-methylbutanoate + NADP+ <=> 3-Hydroxy-3-methyl-2-oxobutanoic acid + NADPH + H+ (R04440, EC 1.1.1.86). Catalysed by ketol-acid reductoisomerase: ilvC.
* Alternative to steps 2-3: (S)-2-Acetolactate => (R)-2,3-Dihydroxy-3-methylbutanoate. (R)-2,3-Dihydroxy-3-methylbutanoate + NADP+ <=> (S)-2-Acetolactate + NADPH + H+ (R04439, EC 1.1.1.86). Catalysed by ketol-acid reductoisomerase: ilvC.
(4) (R)-2,3-Dihydroxy-3-methylbutanoate => 3-Methyl-2-oxobutanoic acid. (R)-2,3-Dihydroxy-3-methylbutanoate <=> 3-Methyl-2-oxobutanoic acid + H2O (R04441, EC 4.2.1.9). Catalysed by dihydroxy-acid dehydratase: ilvD (KZX46_15980).
(5) 3-Methyl-2-oxobutanoic acid => L-Valine. Reaction R01214.
(6) New starting compound: 2-Oxobutanoate => (S)-2-Aceto-2-hydroxybutanoate. Pyruvate + 2-Oxobutanoate <=> (S)-2-Aceto-2-hydroxybutanoate + CO2 (R08648, EC 2.2.1.6). Catalysed by acetolactate synthase I/III small subunit: ilvN.
(7) (S)-2-Aceto-2-hydroxybutanoate <=> (R)-3-Hydroxy-3-methyl-2-oxopentanoate (R05069, EC 1.1.1.86). Catalysed by ketol-acid reductoisomerase: ilvC.
(8) (R)-3-Hydroxy-3-methyl-2-oxopentanoate <=> (R)-2,3-Dihydroxy-3-methylpentanoate. (R)-2,3-Dihydroxy-3-methylpentanoate + NADP+ <=> (R)-3-Hydroxy-3-methyl-2-oxopentanoate + NADPH + H+ (R05068, EC 1.1.1.86). Catalysed by ketol-acid reductoisomerase: ilvC.
(9) (R)-2,3-Dihydroxy-3-methylpentanoate => (S)-3-Methyl-2-oxopentanoic acid. (R)-2,3-Dihydroxy-3-methylpentanoate <=> (S)-3-Methyl-2-oxopentanoic acid + H2O (R05070, EC 4.2.1.9). Catalysed by dihydroxy-acid dehydratase: ilvD.
(10) (S)-3-Methyl-2-oxopentanoic acid => L-Isoleucine. Reaction R02199.

Leucine biosynthesis, 2-oxoisovalerate => 2-oxoisocaproate (module M00432, complete in this genome):
(1) 3-Methyl-2-oxobutanoic acid + Acetyl-CoA => alpha-Isopropylmalate. alpha-Isopropylmalate + CoA <=> Acetyl-CoA + 3-Methyl-2-oxobutanoic acid + H2O (R01213, EC 2.3.3.13). Catalysed by 2-isopropylmalate synthase: KZX46_14160.
(2) alpha-Isopropylmalate <=> (2R,3S)-3-Isopropylmalate. alpha-Isopropylmalate <=> 2-Isopropylmaleate + H2O (R03968, EC 4.2.1.33). Catalysed by 3-isopropylmalate/(R)-2-methylmalate dehydratase large subunit: leuC (KZX46_09375), leuC (KZX46_14025). Then: (2R,3S)-3-Isopropylmalate <=> 2-Isopropylmaleate + H2O (R04001, EC 4.2.1.33). Catalysed by 3-isopropylmalate/(R)-2-methylmalate dehydratase large subunit: leuC.
(3) (2R,3S)-3-Isopropylmalate => 4-Methyl-2-oxopentanoate. (2R,3S)-3-Isopropylmalate + NAD+ <=> (2S)-2-Isopropyl-3-oxosuccinate + NADH + H+ (R04426, EC 1.1.1.85). Catalysed by 3-isopropylmalate dehydrogenase: leuB (KZX46_09390). Then: 4-Methyl-2-oxopentanoate + CO2 <=> (2S)-2-Isopropyl-3-oxosuccinate (R01652). Non-enzymatic.

Further reactions:
* L-Threonine => 2-Oxobutanoate. L-Threonine <=> 2-Oxobutanoate + Ammonia (R00996, EC 4.3.1.19). Catalysed by threonine dehydratase: KZX46_15945, KZX46_16485.
* (R)-2-Methylmalate => 2-Methylmaleate. (R)-2-Methylmalate <=> 2-Methylmaleate + H2O (R03896, EC 4.2.1.35). Catalysed by 3-isopropylmalate/(R)-2-methylmalate dehydratase large subunit: leuC.
* 2-Methylmaleate => D-erythro-3-Methylmalate. 2-Methylmaleate + H2O <=> D-erythro-3-Methylmalate (R03898, EC 4.2.1.35). Catalysed by 3-isopropylmalate/(R)-2-methylmalate dehydratase large subunit: leuC.
* D-erythro-3-Methylmalate => 2-Oxobutanoate. 2-Oxobutanoate + CO2 + NADH + H+ <=> D-erythro-3-Methylmalate + NAD+ (R00994, EC 1.1.1.85). Catalysed by 3-isopropylmalate dehydrogenase: leuB.

Modules complete in this genome:
* Valine/isoleucine biosynthesis, pyruvate => valine / 2-oxobutanoate => isoleucine (M00019)
* Isoleucine biosynthesis, threonine => 2-oxobutanoate => isoleucine (M00570)
* Leucine biosynthesis, 2-oxoisovalerate => 2-oxoisocaproate (M00432)
